# Sphingolipid metabolism - Gluconobacter frateurii
KEGG pathway gfa00600
Organism: Gluconobacter frateurii (Prokaryotes > Bacteria > Alphaproteobacteria > Gluconobacter)
Derived from the reference map by orthology, which does not show that the pathway is active here.
Class: Metabolism > Lipid metabolism

Reactions:
- N-Acylsphingosine => Glucosylceramide. UDP-glucose + N-Acylsphingosine <=> UDP + Glucosylceramide (R01497, EC 2.4.1.80). Catalysed by ceramide glucosyltransferase: hpnI (MKW11_07330).
- Gangliotriaosylceramide-II3 sulfate => Lactosylceramide sulfate. Gangliotriaosylceramide-II3 sulfate + H2O <=> Lactosylceramide sulfate + N-Acetyl-D-galactosamine (R12963, EC 3.2.1.52). Catalysed by hexosaminidase: MKW11_07635.
- Globoside => alpha-D-Galactosyl-(1->4)-beta-D-galactosyl-(1->4)-beta-D-glucosyl-(1<->1)-ceramide. alpha-D-Galactosyl-(1->4)-beta-D-galactosyl-(1->4)-beta-D-glucosyl-(1<->1)-ceramide + N-Acetyl-D-galactosamine <=> Globoside + H2O (R04184, EC 3.2.1.52). Catalysed by hexosaminidase: MKW11_07635.
- N-Acetyl-D-galactosaminyl-(N-acetylneuraminyl)-D-galactosyl-D-glucosylceramide => GM3. N-Acetyl-D-galactosaminyl-(N-acetylneuraminyl)-D-galactosyl-D-glucosylceramide + H2O <=> GM3 + N-Acetyl-D-galactosamine (R04586, EC 3.2.1.52). Catalysed by hexosaminidase: MKW11_07635.
- GA2 => Lactosylceramide. GA2 + H2O <=> Lactosylceramide + N-Acetyl-D-galactosamine (R03492, EC 3.2.1.52). Catalysed by hexosaminidase: MKW11_07635.
